Organism: Eubucco bourcierii. Proteins placed by automatic annotation (unreviewed entries).

Member: L-serine-phosphatidylethanolamine phosphatidyltransferase (EC 2.7.8.29). Genes: Ptdss1 (EUBBOU_R14481, A0A7K8XLE9)
  a 1,2-diacyl-sn-glycero-3-phosphoethanolamine + L-serine = a 1,2-diacyl-sn-glycero-3-phospho-L-serine + ethanolamine [RHEA:27606]
  a 1,2-diacyl-sn-glycero-3-phosphocholine + L-serine = a 1,2-diacyl-sn-glycero-3-phospho-L-serine + choline [RHEA:45088]

Pathway: phosphatidylserine biosynthesis (phospholipid metabolism) in Eubucco bourcierii.
